# Phenylalanine, tyrosine and tryptophan biosynthesis - Mycolicibacterium gadium
KEGG pathway mgad00400
Organism: Mycolicibacterium gadium (Prokaryotes > Bacteria > Actinomycetota > Mycolicibacterium)
Derived from the reference map by orthology, which does not show that the pathway is active here.
Class: Metabolism > Amino acid metabolism

Shikimate pathway, phosphoenolpyruvate + erythrose-4P => chorismate (module M00022, complete in this genome)
1. Phosphoenolpyruvate + D-Erythrose 4-phosphate => 2-Dehydro-3-deoxy-D-arabino-heptonate 7-phosphate. Phosphoenolpyruvate + D-Erythrose 4-phosphate + H2O <=> 2-Dehydro-3-deoxy-D-arabino-heptonate 7-phosphate + Orthophosphate (R01826, EC 2.5.1.54). Catalysed by 3-deoxy-7-phosphoheptulonate synthase: aroG (MGAD_04570).
2. 2-Dehydro-3-deoxy-D-arabino-heptonate 7-phosphate => 3-Dehydroquinate. 2-Dehydro-3-deoxy-D-arabino-heptonate 7-phosphate <=> 3-Dehydroquinate + Orthophosphate (R03083, EC 4.2.3.4). Catalysed by 3-dehydroquinate synthase: aroB (MGAD_12840).
3. 3-Dehydroquinate <=> 3-Dehydroshikimate. 3-Dehydroquinate <=> 3-Dehydroshikimate + H2O (R03084, EC 4.2.1.10). Catalysed by 3-dehydroquinate dehydratase II: aroQ (MGAD_12830).
4. 3-Dehydroshikimate <=> Shikimate. Shikimate + NADP+ <=> 3-Dehydroshikimate + NADPH + H+ (R02413, EC 1.1.1.25). Catalysed by shikimate dehydrogenase: MGAD_31430.
5. Shikimate => Shikimate 3-phosphate. ATP + Shikimate <=> ADP + Shikimate 3-phosphate (R02412, EC 2.7.1.71). Catalysed by shikimate kinase: aroK_2 (MGAD_12850).
6. Shikimate 3-phosphate <=> 5-O-(1-Carboxyvinyl)-3-phosphoshikimate. Phosphoenolpyruvate + Shikimate 3-phosphate <=> Orthophosphate + 5-O-(1-Carboxyvinyl)-3-phosphoshikimate (R03460, EC 2.5.1.19). Catalysed by 3-phosphoshikimate 1-carboxyvinyltransferase: aroA (MGAD_24860).
7. 5-O-(1-Carboxyvinyl)-3-phosphoshikimate => Chorismate. 5-O-(1-Carboxyvinyl)-3-phosphoshikimate <=> Chorismate + Orthophosphate (R01714, EC 4.2.3.5). Catalysed by chorismate synthase: aroC (MGAD_12860).

Tryptophan biosynthesis, chorismate => tryptophan (module M00023, partly present)
1. Chorismate => Anthranilate. Chorismate + Ammonia <=> Anthranilate + Pyruvate + H2O (R00985, EC 4.1.3.27). Catalysed by anthranilate synthase component I: trpE (MGAD_10990). Alternatively: Chorismate + L-Glutamine <=> Anthranilate + Pyruvate + L-Glutamate (R00986, EC 4.1.3.27). Catalysed by anthranilate synthase component I: trpE.
2. Anthranilate <=> N-(5-Phospho-D-ribosyl)anthranilate. Reaction R01073. No gene is listed for this step.
3. N-(5-Phospho-D-ribosyl)anthranilate <=> 1-(2-Carboxyphenylamino)-1-deoxy-D-ribulose 5-phosphate (R03509, EC 5.3.1.24). Catalysed by phosphoribosyl isomerase A: priA_1 (MGAD_11090).
4. 1-(2-Carboxyphenylamino)-1-deoxy-D-ribulose 5-phosphate <=> Indoleglycerol phosphate. 1-(2-Carboxyphenylamino)-1-deoxy-D-ribulose 5-phosphate <=> Indoleglycerol phosphate + CO2 + H2O (R03508, EC 4.1.1.48). Catalysed by indole-3-glycerol phosphate synthase: trpC (MGAD_10970).
5. Indoleglycerol phosphate <=> L-Tryptophan. L-Serine + Indoleglycerol phosphate <=> L-Tryptophan + D-Glyceraldehyde 3-phosphate + H2O (R02722, EC 4.2.1.20). Catalysed by tryptophan synthase alpha chain: trpA (MGAD_10950); tryptophan synthase beta chain: trpB (MGAD_10960).

Phenylalanine biosynthesis, chorismate => phenylpyruvate => phenylalanine (module M00024, partly present)
1. Chorismate <=> Prephenate (R01715, EC 5.4.99.5). Catalysed by chorismate mutase: MGAD_32960, MGAD_33040.
2. Prephenate => Phenylpyruvate. Prephenate <=> Phenylpyruvate + H2O + CO2 (R01373, EC 4.2.1.51). Catalysed by prephenate dehydratase: pheA (MGAD_40840).
3. Phenylpyruvate <=> L-Phenylalanine. L-Phenylalanine + 2-Oxoglutarate <=> Phenylpyruvate + L-Glutamate (R00694, EC 2.6.1.9). Catalysed by histidinol-phosphate aminotransferase: MGAD_03820, hisC (MGAD_11120), MGAD_27470, pat (MGAD_40220).

Tyrosine biosynthesis, chorismate => HPP => tyrosine (module M00025, partly present)
1. Chorismate <=> Prephenate. Reaction R01715 (MGAD_32960, MGAD_33040), as in step 1 of module M00024.
2. Prephenate <=> 3-(4-Hydroxyphenyl)pyruvate. Prephenate + NAD+ <=> 3-(4-Hydroxyphenyl)pyruvate + CO2 + NADH + H+ (R01728, EC 1.3.1.12). Catalysed by prephenate dehydrogenase: MGAD_39940.
3. 3-(4-Hydroxyphenyl)pyruvate <=> L-Tyrosine. L-Tyrosine + 2-Oxoglutarate <=> 3-(4-Hydroxyphenyl)pyruvate + L-Glutamate (R00734, EC 2.6.1.9). Catalysed by histidinol-phosphate aminotransferase: MGAD_03820, hisC, MGAD_27470, pat.

Further reactions
* L-Arogenate => L-Phenylalanine. L-Arogenate <=> L-Phenylalanine + H2O + CO2 (R00691, EC 4.2.1.51). Catalysed by prephenate dehydratase: pheA.
* 3-Dehydroshikimate => 3,4-Dihydroxybenzoate. 3-Dehydroshikimate <=> 3,4-Dihydroxybenzoate + H2O (R01627, EC 4.2.1.118). Catalysed by 3-dehydroshikimate dehydratase: MGAD_12820.
* Shikimate <=> 3-Dehydroshikimate. Shikimate + NAD+ <=> 3-Dehydroshikimate + NADH + H+ (R06847, EC 1.1.1.24). Catalysed by quinate/shikimate dehydrogenase (NAD+): aroE_1 (MGAD_12800).
* Indoleglycerol phosphate <=> Indole. Indoleglycerol phosphate <=> Indole + D-Glyceraldehyde 3-phosphate (R02340, EC 4.2.1.20). Catalysed by tryptophan synthase alpha chain: trpA; tryptophan synthase beta chain: trpB.
* Indole => L-Tryptophan. L-Serine + Indole <=> L-Tryptophan + H2O (R00674, EC 4.2.1.20). Catalysed by tryptophan synthase alpha chain: trpA; tryptophan synthase beta chain: trpB.
* Quinate <=> 3-Dehydroquinate. Quinate + NAD+ <=> 3-Dehydroquinate + NADH + H+ (R01872, EC 1.1.1.24). Catalysed by quinate/shikimate dehydrogenase (NAD+): aroE_1.

Modules complete in this genome
* Shikimate pathway, phosphoenolpyruvate + erythrose-4P => chorismate (M00022)
